ecYeastGEM (ecModels, model): Ubiquinone and other terpenoid-quinone biosynthesis
Organism: Saccharomyces cerevisiae S288C
19 reactions and 11 genes.

1. 2-hexaprenyl-6-methoxyphenol monooxygenase (No1) (r_0022No1)
   2-hexaprenyl-6-methoxyphenol [mitochondrion] + oxygen [mitochondrion] + 2.8144e-07 prot_O13525 [cytoplasm] + 2.8144e-07 prot_P27680 [cytoplasm] + 2.8144e-07 prot_P27697 [cytoplasm] + 2.8144e-07 prot_P41735 [cytoplasm] + 2.8144e-07 prot_P49017 [cytoplasm] + 2.8144e-07 prot_P53318 [cytoplasm] + 2.8144e-07 prot_Q05779 [cytoplasm] → 2-hexaprenyl-6-methoxy-1,4-benzoquinone [mitochondrion] + H2O [mitochondrion]
   Genes: COQ4 [YDR204W] and COQ8 [YGL119W] and COQ6 [YGR255C] and COQ9 [YLR201C] and COQ5 [YML110C] and COQ3 [YOL096C] and CAT5 [YOR125C]

2. 2-hexaprenyl-6-methoxy-1,4-benzoquinone methyltransferase (No1) (r_0021No1)
   2-hexaprenyl-6-methoxy-1,4-benzoquinone [mitochondrion] + S-adenosyl-L-methionine [mitochondrion] + 3.9683e-05 prot_O13525 [cytoplasm] + 3.9683e-05 prot_P27680 [cytoplasm] + 3.9683e-05 prot_P27697 [cytoplasm] + 3.9683e-05 prot_P41735 [cytoplasm] + 3.9683e-05 prot_P49017 [cytoplasm] + 3.9683e-05 prot_P53318 [cytoplasm] + 3.9683e-05 prot_Q05779 [cytoplasm] → 2-hexaprenyl-6-methoxy-3-methyl-1,4-benzoquinone [mitochondrion] + H+ [mitochondrion] + S-adenosyl-L-homocysteine [mitochondrion]
   Genes: COQ4 [YDR204W] and COQ8 [YGL119W] and COQ6 [YGR255C] and COQ9 [YLR201C] and COQ5 [YML110C] and COQ3 [YOL096C] and CAT5 [YOR125C]

3. quinone oxidoreductase (No1) (r_0963No1)
   2-hexaprenyl-6-methoxy-3-methyl-1,4-benzoquinone [mitochondrion] + H+ [mitochondrion] + NADH [mitochondrion] + oxygen [mitochondrion] + 0.00020425 prot_O13525 [cytoplasm] + 0.00020425 prot_P27680 [cytoplasm] + 0.00020425 prot_P27697 [cytoplasm] + 0.00020425 prot_P41735 [cytoplasm] + 0.00020425 prot_P49017 [cytoplasm] + 0.00020425 prot_P53318 [cytoplasm] + 0.00020425 prot_Q05779 [cytoplasm] → 2-hexaprenyl-5-hydroxy-6-methoxy-3-methyl-1,4-benzoquinone [mitochondrion] + H2O [mitochondrion] + NAD [mitochondrion]
   Genes: COQ4 [YDR204W] and COQ8 [YGL119W] and COQ6 [YGR255C] and COQ9 [YLR201C] and COQ5 [YML110C] and COQ3 [YOL096C] and CAT5 [YOR125C]

4. hexaprenyldihydroxybenzoate methyltransferase (No1) (r_0532No1)
   2-hexaprenyl-5-hydroxy-6-methoxy-3-methyl-1,4-benzoquinone [mitochondrion] + H+ [mitochondrion] + S-adenosyl-L-methionine [mitochondrion] + 3.9683e-05 prot_O13525 [cytoplasm] + 3.9683e-05 prot_P27680 [cytoplasm] + 3.9683e-05 prot_P27697 [cytoplasm] + 3.9683e-05 prot_P41735 [cytoplasm] + 3.9683e-05 prot_P49017 [cytoplasm] + 3.9683e-05 prot_P53318 [cytoplasm] + 3.9683e-05 prot_Q05779 [cytoplasm] → S-adenosyl-L-homocysteine [mitochondrion] + ubiquinol-6 [mitochondrion]
   Genes: COQ4 [YDR204W] and COQ8 [YGL119W] and COQ6 [YGR255C] and COQ9 [YLR201C] and COQ5 [YML110C] and COQ3 [YOL096C] and CAT5 [YOR125C]

5. hydroxybenzoate octaprenyltransferase (No1) (r_0555No1)
   4-hydroxybenzoate [mitochondrion] + hexaprenyl diphosphate [mitochondrion] + 0.036619 prot_P32378 [cytoplasm] → 3-hexaprenyl-4-hydroxybenzoic acid [mitochondrion] + diphosphate [mitochondrion]
   Genes: COQ2 [YNR041C]

6. S-adenosyl-L-methionine:3-hexaprenyl-4,5-dihydroxylate O-methyltransferase (No1) (r_0985No1)
   3-hexaprenyl-4,5-dihydroxybenzoic acid [mitochondrion] + S-adenosyl-L-methionine [mitochondrion] + 3.9683e-05 prot_O13525 [cytoplasm] + 3.9683e-05 prot_P27680 [cytoplasm] + 3.9683e-05 prot_P27697 [cytoplasm] + 3.9683e-05 prot_P41735 [cytoplasm] + 3.9683e-05 prot_P49017 [cytoplasm] + 3.9683e-05 prot_P53318 [cytoplasm] + 3.9683e-05 prot_Q05779 [cytoplasm] → 3-hexaprenyl-4-hydroxy-5-methoxybenzoic acid [mitochondrion] + H+ [mitochondrion] + S-adenosyl-L-homocysteine [mitochondrion]
   Genes: COQ4 [YDR204W] and COQ8 [YGL119W] and COQ6 [YGR255C] and COQ9 [YLR201C] and COQ5 [YML110C] and COQ3 [YOL096C] and CAT5 [YOR125C]

7. 2-aminoadipate transaminase (arm) (arm_r_0018)
   2-oxoadipic acid + L-glutamate → pmet_r_0018  (cytoplasm)
   Genes: YER152C or ARO8 [YGL202W] or BNA3 [YJL060W]

8. 2-aminoadipate transaminase (No1) (r_0018No1)
   pmet_r_0018 + 1.8038e-07 prot_P10356 → 2-oxoglutarate + L-2-aminoadipate  (cytoplasm)
   Genes: YER152C

9. phenylalanine transaminase (No1) (r_0851No1)
   2-oxoglutarate + L-phenylalanine + 2.3148e-07 prot_P53090 → keto-phenylpyruvate + L-glutamate  (cytoplasm)
   Genes: ARO8 [YGL202W]

10. phenylalanine transaminase (reversible) (No1) (r_0851_REVNo1)
   keto-phenylpyruvate + L-glutamate + 2.3148e-07 prot_P53090 → 2-oxoglutarate + L-phenylalanine  (cytoplasm)
   Genes: ARO8 [YGL202W]

11. tryptophan transaminase (No1) (r_1056No1)
   2-oxoglutarate + L-tryptophan + 7.9365e-07 prot_P53090 → indole-3-pyruvate + L-glutamate  (cytoplasm)
   Genes: ARO8 [YGL202W]

12. tyrosine transaminase (No1) (r_1063No1)
   3-(4-hydroxyphenyl)pyruvate + L-glutamate + 2.3148e-07 prot_P53090 → 2-oxoglutarate + L-tyrosine  (cytoplasm)
   Genes: ARO8 [YGL202W]

13. 2-aminoadipate transaminase (reversible) (arm) (arm_r_0018_REV)
   2-oxoglutarate + L-2-aminoadipate → pmet_r_0018_REV  (cytoplasm)
   Genes: YER152C or ARO8 [YGL202W] or BNA3 [YJL060W]

14. 2-aminoadipate transaminase (reversible) (No1) (r_0018_REVNo1)
   9.992e-07 prot_P10356 + pmet_r_0018_REV → 2-oxoadipic acid + L-glutamate  (cytoplasm)
   Genes: YER152C

15. 2-aminoadipate transaminase (reversible) (No2) (r_0018_REVNo2)
   9.992e-07 prot_P53090 + pmet_r_0018_REV → 2-oxoadipic acid + L-glutamate  (cytoplasm)
   Genes: ARO8 [YGL202W]

16. 2-aminoadipate transaminase (reversible) (No3) (r_0018_REVNo3)
   3.6216e-05 prot_P47039 + pmet_r_0018_REV → 2-oxoadipic acid + L-glutamate  (cytoplasm)
   Genes: BNA3 [YJL060W]

17. tyrosine transaminase (reversible) (No1) (r_1063_REVNo1)
   2-oxoglutarate + L-tyrosine + 5.5556e-07 prot_P53090 → 3-(4-hydroxyphenyl)pyruvate + L-glutamate  (cytoplasm)
   Genes: ARO8 [YGL202W]

18. 2-aminoadipate transaminase (No2) (r_0018No2)
   pmet_r_0018 + 2.3148e-07 prot_P53090 → 2-oxoglutarate + L-2-aminoadipate  (cytoplasm)
   Genes: ARO8 [YGL202W]

19. 2-aminoadipate transaminase (No3) (r_0018No3)
   pmet_r_0018 + 1.8038e-07 prot_P47039 → 2-oxoglutarate + L-2-aminoadipate  (cytoplasm)
   Genes: BNA3 [YJL060W]

Genes: YER152C, ARO8, BNA3, COQ4, COQ8, COQ6, COQ9, COQ5, COQ3, CAT5, COQ2